One subsystem of AGORA2 Lachnospiraceae nov ERR1022381, a genome-scale metabolic model of Lachnospiraceae nov ERR1022381, version 2.01: 11 reactions and 13 genes.
Reactions are grouped by the subsystem they have in other AGORA2 strains.

reaction | equation | compartment | EC | gene rule | PMID
3-deoxy-D-arabino-heptulosonate 7-phosphate synthetase | D-Erythrose 4-phosphate + H2O + Phosphoenolpyruvate → 2-Dehydro-3-deoxy-D-arabino-heptonate 7-phosphate + phosphate | cytoplasm | 4.1.2.15 | ERR1022381.contigs.RAST.CDS.222 and ERR1022381.contigs.RAST.CDS.5485 and unknown gene | -
3-dehydroquinate synthase | 2-Dehydro-3-deoxy-D-arabino-heptonate 7-phosphate → 3-Dehydroquinate + phosphate | cytoplasm | 4.2.3.4 | ERR1022381.contigs.RAST.CDS.3255 | -
3-dehydroquinate dehydratase, irreversible | 3-Dehydroquinate → 3-Dehydroshikimate + H2O | cytoplasm | 4.2.1.10 | ERR1022381.contigs.RAST.CDS.4743 | -
shikimate dehydrogenase | 3-Dehydroshikimate + H+ + NADPH ⇌ NADP+ + Shikimate | cytoplasm | 1.1.1.25 | ERR1022381.contigs.RAST.CDS.4740 | -
shikimate kinase | ATP + Shikimate → ADP + H+ + Shikimate 5-phosphate | cytoplasm | 2.7.1.71 | ERR1022381.contigs.RAST.CDS.3289 | -
3-phosphoshikimate 1-carboxyvinyltransferase | Phosphoenolpyruvate + Shikimate 5-phosphate ⇌ 5-O-(1-Carboxyvinyl)-3-phosphoshikimate + phosphate | cytoplasm | 2.5.1.19 | ERR1022381.contigs.RAST.CDS.220 | -
chorismate synthase | 5-O-(1-Carboxyvinyl)-3-phosphoshikimate → chorismate + phosphate | cytoplasm | 4.2.3.5 | ERR1022381.contigs.RAST.CDS.806 | -
4-hydroxy-2-oxopentanoate aldolase | 4-Hydroxy-2-oxopentanoate → Acetaldehyde + Pyruvate | cytoplasm | 4.1.3.39 | ERR1022381.contigs.RAST.CDS.1402 or ERR1022381.contigs.RAST.CDS.1163 | -
L-arogenate:2-oxoglutarate aminotransferase | L-Arogenate + Oxaloacetate ⇌ L-aspartate + Prephenate | cytoplasm | 2.6.1.57 | ERR1022381.contigs.RAST.CDS.4709 | -
prephenate dehydratase | H+ + Prephenate → CO2 + H2O + keto-phenylpyruvate | cytoplasm | 4.2.1.51 | ERR1022381.contigs.RAST.CDS.3862 | -
Phenylalanine Transaminase | 2-Oxoglutarate + L-phenylalanine ⇌ L-glutamate + keto-phenylpyruvate | cytoplasm | 2.6.1.1, 2.6.1.42, 2.6.1.5, 2.6.1.57, 2.6.1.58, 2.6.1.9 | ERR1022381.contigs.RAST.CDS.4709 or (unknown gene and ERR1022381.contigs.RAST.CDS.4708) | -

Genes: ERR1022381.contigs.RAST.CDS.806, ERR1022381.contigs.RAST.CDS.222, ERR1022381.contigs.RAST.CDS.5485, ERR1022381.contigs.RAST.CDS.3255, ERR1022381.contigs.RAST.CDS.4743, ERR1022381.contigs.RAST.CDS.1402, ERR1022381.contigs.RAST.CDS.1163, ERR1022381.contigs.RAST.CDS.4709, ERR1022381.contigs.RAST.CDS.4708, ERR1022381.contigs.RAST.CDS.3862, ERR1022381.contigs.RAST.CDS.220, ERR1022381.contigs.RAST.CDS.4740, ERR1022381.contigs.RAST.CDS.3289

Subsystem: Phenylalanine metabolism